Polypeptide chain elongation in Paraburkholderia acidiphila

Class: Protein biosynthesis. Proteins placed by automatic annotation (unreviewed entries).

Other members. Genes: efp (FAZ97_09685, A0A7Z2J8F0)
